Fatty acid beta-oxidation in Flavobacterium noncentrifugens

Class: Lipid metabolism. Proteins placed by automatic annotation (unreviewed entries).

Member: 3-hydroxyacyl-CoA dehydrogenase (EC 1.1.1.35). Genes: SAMN04487935_3380 (A0A1G9BWL6)
  a (3S)-3-hydroxyacyl-CoA + NAD(+) = a 3-oxoacyl-CoA + NADH + H(+) [RHEA:22432]
